A KEGG organism pathway
Organism: Acanthisitta chloris (rifleman) (Eukaryotes > Animals > Birds > Passeriformes)
Genes are placed on KEGG's reference pathway by orthology. The organism may not use every step.

Interactions and regulation (reference wiring, genes placed by orthology)
* Key: -> activation, -| inhibition, => induced expression, =| repressed expression, --- binding, -+- dissociation, ..> indirect effect, -/- lost interaction, ... state change.
* TGFB2/TGFB3 -> TGFBR1/TGFBR2/103805135 [TGFBR2]
* TGFBR1/TGFBR2/103805135 [TGFBR2] -> SMAD3
* ADP -> STK11
* STK11 -> PRKAA2 group (PRKAA2, PRKAA1, PRKAB1, PRKAB2, PRKAG3, PRKAG2); FOXO1/FOXO3/FOXO4 (phosphorylation)
* PRKAA2 group -> FOXO1/FOXO3/FOXO4 (phosphorylation)
* AMP -> STK11
* 103809398 [SMAD4] -> SMAD3
* MAPK9/MAPK8/103812215 [JNK] -> FOXO1/FOXO3/FOXO4 (phosphorylation)
* STK4 -> FOXO1/FOXO3/FOXO4 (phosphorylation)
* NLK -| FOXO1/FOXO3/FOXO4 (phosphorylation)
* IGF1 -> IGF1R
* IGF1R -> 103802148 [IRS2]
* 103802148 [IRS2] -> PIK3CA group (PIK3CA, PIK3CB, PIK3CD, PIK3R3, PIK3R2, PIK3R1)
* PIK3CA group -> Phosphatidylinositol-3,4,5-trisphosphate
* Phosphatidylinositol-3,4,5-trisphosphate -> PDPK1
* PDPK1 -> CHUK/IKBKB; 103801923 [AKT]; SGK1/SGK2/103807786 [SGK3] (phosphorylation)
* SGK1/SGK2/103807786 [SGK3] -| FOXO1/FOXO3/FOXO4 (phosphorylation)
* 103801923 [AKT] -> CHUK/IKBKB (phosphorylation)
* 103801923 [AKT] -| FOXO1/FOXO3/FOXO4 (phosphorylation)
* CHUK/IKBKB -| FOXO1/FOXO3/FOXO4 (phosphorylation)
* CHUK/IKBKB -| PTEN
* PTEN -| Phosphatidylinositol-3,4,5-trisphosphate (dephosphorylation)
* INS -> 103800983 [INSR]
* 103800983 [INSR] -> 103802148 [IRS2]
* SETD7 -| FOXO1/FOXO3/FOXO4 (methylation)
* L-Glutamate -> 103800092 [GRM1]
* 103800092 [GRM1] --- HOMER3/HOMER2/103804335 [HOMER]
* HOMER3/HOMER2/103804335 [HOMER] -> PIK3CA group (indirect effect)
* IL6 -> STAT3 (indirect effect)
* STAT3 -> FOXO1/FOXO3/FOXO4
* IL10 -> STAT3 (indirect effect)
* CSNK1E -> FOXO1/FOXO3/FOXO4 (phosphorylation)
* MAPK13 group (MAPK13, MAPK14, MAPK12, 103808070 [P38]) -> FOXO1/FOXO3/FOXO4 (phosphorylation)
* USP7 -| FOXO1/FOXO3/FOXO4
* FOXO1/FOXO3/FOXO4 => CCNB2/103808424 [CCNB1]; CCND1/CCND2; CCNG2; CDKN1A; CDKN1B; RBL2; PLK1 group (PLK1, PLK2, PLK3, PLK4); GADD45B; FASLG; 103806153 [TNFSF10]; BCL6; BNIP3; GABARAPL2/GABARAPL1; CAT; SOD2; ATM; PCK1; G6PC2/G6PC1/G6PC3; IL7R; 103806811 [KLF2]; S1PR4/103799288 [S1PR1]; RAG1/RAG2; FBXO32/FBXO25
* GRB2 -> SOS1/SOS2
* SOS1/SOS2 -> HRAS/KRAS/103811226 [NRAS]
* HRAS/KRAS/103811226 [NRAS] -> BRAF/RAF1
* BRAF/RAF1 -> 103809856 [MAP2K1] (phosphorylation)
* 103809856 [MAP2K1] -> 103802868 [ERK] (phosphorylation)
* 103802868 [ERK] -| FOXO1/FOXO3/FOXO4 (phosphorylation)

Genes
* TGFB2 (103811139): transforming growth factor beta-2 isoform X1 [K13376]
* TGFB3 (103807798): transforming growth factor beta-3 [K13377]
* TGFBR1 (103800140): TGF-beta receptor type-1 [K04674; EC 2.7.11.30]
* 103805135: TGF-beta receptor type-2-like [K04388; EC 2.7.11.30]
* TGFBR2 (103811946): TGF-beta receptor type-2 [K04388; EC 2.7.11.30]
* 103809398: LOW QUALITY PROTEIN: mothers against decapentaplegic homolog 4-like [K04501]
* SMAD3 (103808962): mothers against decapentaplegic homolog 3 [K23605]
* STK11 (103799764): serine/threonine-protein kinase STK11 [K07298; EC 2.7.11.1]
* PRKAA2 (103807193): LOW QUALITY PROTEIN: 5'-AMP-activated protein kinase catalytic subunit alpha-2 [K07198; EC 2.7.11.31]
* PRKAA1 (103809143): 5'-AMP-activated protein kinase catalytic subunit alpha-1 [K07198; EC 2.7.11.31]
* PRKAB1 (103809016): 5'-AMP-activated protein kinase subunit beta-1 isoform X1 [K07199]
* PRKAB2 (103811089): 5'-AMP-activated protein kinase subunit beta-2 isoform X1 [K07199]
* PRKAG3 (103804611): 5'-AMP-activated protein kinase subunit gamma-3 [K07200]
* PRKAG2 (103808107): 5'-AMP-activated protein kinase subunit gamma-2 [K07200]
* NLK (103807978): serine/threonine-protein kinase NLK [K04468; EC 2.7.11.24]
* SKP2 (103808307): S-phase kinase-associated protein 2 [K03875]
* MDM2 (103799310): E3 ubiquitin-protein ligase Mdm2 isoform X1 [K06643; EC 2.3.2.27]
* SETD7 (103811991): histone-lysine N-methyltransferase SETD7 [K11431; EC 2.1.1.364]
* EP300 (103811286): histone acetyltransferase p300 [K04498; EC 2.3.1.48]
* CREBBP (103811709): LOW QUALITY PROTEIN: CREB-binding protein [K04498; EC 2.3.1.48]
* SIRT1 (103811067): LOW QUALITY PROTEIN: NAD-dependent protein deacetylase sirtuin-1 [K11411; EC 2.3.1.286]
* USP7 (103806734): ubiquitin carboxyl-terminal hydrolase 7 [K11838; EC 3.4.19.12]
* MAPK9 (103806889): mitogen-activated protein kinase 9 isoform X1 [K04440; EC 2.7.11.24]
* MAPK8 (103811480): mitogen-activated protein kinase 8 isoform X1 [K04440; EC 2.7.11.24]
* 103812215: mitogen-activated protein kinase 10 isoform X1 [K04440; EC 2.7.11.24]
* STK4 (103804870): serine/threonine-protein kinase 4 [K04411]
* IGF1 (103804378): insulin-like growth factor I [K05459]
* IGF1R (103798238): insulin-like growth factor 1 receptor [K05087; EC 2.7.10.1]
* INS (103802297): insulin [K04526]
* 103800983: LOW QUALITY PROTEIN: insulin receptor-like [K04527; EC 2.7.10.1]
* 103802148: LOW QUALITY PROTEIN: insulin receptor substrate 2-B-like [K07187]
* PIK3CA (103797203): LOW QUALITY PROTEIN: phosphatidylinositol 4,5-bisphosphate 3-kinase catalytic subunit alpha isoform [K00922; EC 2.7.1.153]
* PIK3CB (103801633): phosphatidylinositol 4,5-bisphosphate 3-kinase catalytic subunit beta isoform [K00922; EC 2.7.1.153]
* PIK3CD (103801693): phosphatidylinositol 4,5-bisphosphate 3-kinase catalytic subunit delta isoform [K00922; EC 2.7.1.153]
* PIK3R3 (103800635): phosphatidylinositol 3-kinase regulatory subunit gamma [K02649]
* PIK3R2 (103807634): phosphatidylinositol 3-kinase regulatory subunit beta [K02649]
* PIK3R1 (103807943): phosphatidylinositol 3-kinase regulatory subunit alpha isoform X1 [K02649]
* PDPK1 (103798629): 3-phosphoinositide-dependent protein kinase 1 [K06276; EC 2.7.11.1]
* CHUK (103805825): inhibitor of nuclear factor kappa-B kinase subunit alpha [K04467; EC 2.7.11.10]
* IKBKB (103798520): inhibitor of nuclear factor kappa-B kinase subunit beta [K07209; EC 2.7.11.10]
* PTEN (103811716): phosphatidylinositol 3,4,5-trisphosphate 3-phosphatase and dual-specificity protein phosphatase PTEN [K01110; EC 3.1.3.16, 3.1.3.48, 3.1.3.67]
* 103801923: RAC-gamma serine/threonine-protein kinase isoform X1 [K04456; EC 2.7.11.1]
* SGK1 (103808494): serine/threonine-protein kinase Sgk1 isoform X1 [K13302; EC 2.7.11.1]
* SGK2 (103812084): serine/threonine-protein kinase Sgk2 [K13303; EC 2.7.11.1]
* 103807786: serine/threonine-protein kinase Sgk3 [K13304; EC 2.7.11.1]
* FOXO1 (103804506): LOW QUALITY PROTEIN: forkhead box protein O1 [K07201]
* FOXO3 (103805273): forkhead box protein O3 [K09408]
* FOXO4 (103797557): forkhead box protein O4 [K12358]
* 103800092: metabotropic glutamate receptor 1-like [K04603]
* 103804335: homer protein homolog 1 [K15010]
* HOMER3 (103805371): homer protein homolog 3 [K15010]
* HOMER2 (103811292): homer protein homolog 2 [K15010]
* CSNK1E (103799990): casein kinase I isoform epsilon [K08960; EC 2.7.11.1]
* IL6 (103797180): interleukin-6 [K05405]
* IL10 (103804662): interleukin-10 [K05443]
* STAT3 (103797727): signal transducer and activator of transcription 3 isoform X1 [K04692]
* 103797310: pro-epidermal growth factor-like [K04357]
* 103800957: pro-epidermal growth factor-like [K04357]
* GRB2 (103810188): growth factor receptor-bound protein 2 isoform X1 [K04364]
* SOS1 (103808944): son of sevenless homolog 1 [K03099]
* SOS2 (103810694): son of sevenless homolog 2 [K03099]
* HRAS (103801883): GTPase HRas [K02833]
* KRAS (103804109): GTPase KRas isoform X1 [K07827]
* 103811226: GTPase NRas [K07828]
* BRAF (103807473): serine/threonine-protein kinase B-raf [K04365; EC 2.7.11.1]
* RAF1 (103811193): RAF proto-oncogene serine/threonine-protein kinase [K04366; EC 2.7.11.1]
* 103809856: dual specificity mitogen-activated protein kinase kinase 1 [K04368; EC 2.7.12.2]
* 103802868: LOW QUALITY PROTEIN: mitogen-activated protein kinase 1-like [K04371; EC 2.7.11.24]
* MAPK13 (103797444): mitogen-activated protein kinase 13 [K04441; EC 2.7.11.24]
* MAPK14 (103797445): mitogen-activated protein kinase 14 [K04441; EC 2.7.11.24]
* MAPK12 (103807808): mitogen-activated protein kinase 12 [K04441; EC 2.7.11.24]
* 103808070: mitogen-activated protein kinase 11-like [K04441; EC 2.7.11.24]
* FOXG1 (103797968): forkhead box protein G1 [K09385]
* 103808424: LOW QUALITY PROTEIN: G2/mitotic-specific cyclin-B1-like [K05868]
* CCNB2 (103801751): G2/mitotic-specific cyclin-B2 [K21770]
* CCND1 (103810712): G1/S-specific cyclin-D1 [K04503]
* CCND2 (103801578): G1/S-specific cyclin-D2 [K10151]
* CCNG2 (103797654): cyclin-G2 [K10146]
* CDKN1A (103806291): cyclin-dependent kinase inhibitor 1 [K06625]
* CDKN1B (103802142): cyclin-dependent kinase inhibitor 1B [K06624]
* RBL2 (103807663): retinoblastoma-like protein 2 [K16332]
* PLK1 (103807661): LOW QUALITY PROTEIN: serine/threonine-protein kinase PLK1 [K06631; EC 2.7.11.21]
* PLK2 (103809938): serine/threonine-protein kinase PLK2 [K08861; EC 2.7.11.21]
* PLK3 (103800484): LOW QUALITY PROTEIN: serine/threonine-protein kinase PLK3 [K08862; EC 2.7.11.21]
* PLK4 (103811318): serine/threonine-protein kinase PLK4 [K08863; EC 2.7.11.21]
* GADD45B (103806780): growth arrest and DNA damage-inducible protein GADD45 beta [K04402]
* FASLG (103803923): tumor necrosis factor ligand superfamily member 6 [K04389]
* 103806153: tumor necrosis factor ligand superfamily member 10-like [K04721]
* BCL6 (103801655): B-cell lymphoma 6 protein [K15618]
* BNIP3 (103798432): BCL2/adenovirus E1B 19 kDa protein-interacting protein 3 [K15464]
* GABARAPL2 (103803377): gamma-aminobutyric acid receptor-associated protein-like 2 [K08341]
* GABARAPL1 (103806626): gamma-aminobutyric acid receptor-associated protein-like 1 [K08341]
* CAT (103810953): catalase [K03781; EC 1.11.1.6]
* SOD2 (103799934): superoxide dismutase [Mn], mitochondrial [K04564; EC 1.15.1.1]
* ATM (103803496): LOW QUALITY PROTEIN: serine-protein kinase ATM [K04728; EC 2.7.11.1]
* PCK1 (103799799): phosphoenolpyruvate carboxykinase, cytosolic [GTP] isoform X1 [K01596; EC 4.1.1.32]
* G6PC2 (103803588): glucose-6-phosphatase 2 isoform X1 [K01084; EC 3.1.3.9]
* G6PC1 (103808798): glucose-6-phosphatase [K01084; EC 3.1.3.9]
* G6PC3 (103812038): glucose-6-phosphatase 3 [K01084; EC 3.1.3.9]
* IL7R (103804055): interleukin-7 receptor subunit alpha [K05072]
* 103806811: LOW QUALITY PROTEIN: Krueppel-like factor 2 [K17845]
* 103799288: LOW QUALITY PROTEIN: sphingosine 1-phosphate receptor 1-like [K04288]
* S1PR4 (103800860): LOW QUALITY PROTEIN: sphingosine 1-phosphate receptor 4 [K04293]
* RAG1 (103806229): V(D)J recombination-activating protein 1 [K10628; EC 2.3.2.27]
* RAG2 (103806230): V(D)J recombination-activating protein 2 [K10988]
* FBXO32 (103801957): F-box only protein 32 [K10305]
* FBXO25 (103809581): F-box only protein 25 isoform X1 [K10305]

Compounds on the reference map, across all species
ADP; AMP; L-Glutamate; D-Glucose; Phosphatidylinositol-3,4,5-trisphosphate

The pathway described above: FoxO signaling pathway - Acanthisitta chloris (rifleman)
KEGG pathway achl04068
Class: Environmental Information Processing > Signal transduction

The forkhead box O (FOXO) family of transcription factors regulates the expression of genes in cellular physiological events including apoptosis, cell-cycle control, glucose metabolism, oxidative stress resistance, and longevity. A central regulatory mechanism of FOXO proteins is phosphorylation by the serine-threonine kinase Akt/protein kinase B (Akt/PKB), downstream of phosphatidylinositol 3-kinase (PI3K), in response to insulin or several growth factors. Phosphorylation at three conserved residues results in the export of FOXO proteins from the nucleus to the cytoplasm, thereby decreasing expression of FOXO target genes. In contrast, the stress-activated c-Jun N-terminal kinase (JNK) and the energy sensing AMP-activated protein kinase (AMPK), upon oxidative and nutrient stress stimuli phosphorylate and activate FoxOs. Aside from PKB, JNK and AMPK, FOXOs are regulated by multiple players through several post-translational modifications, including phosphorylation, but also acetylation, methylation and ubiquitylation.

Related pathways
* Glycolysis / Gluconeogenesis; Citrate cycle (TCA cycle); Oxidative phosphorylation; MAPK signaling pathway; Cell cycle; Ubiquitin mediated proteolysis; Autophagy - animal; Apoptosis; TGF-beta signaling pathway; Insulin signaling pathway
